Molybdopterin biosynthesis in Paenibacillus rigui

Class: Cofactor biosynthesis. Proteins placed by automatic annotation (unreviewed entries).

Member: molybdopterin molybdotransferase (EC 2.10.1.1). Genes: CF651_26075 (A0A229UIY7), CF651_10065 (A0A229US95), CF651_04375 (A0A229UVD9)
  adenylyl-molybdopterin + molybdate = Mo-molybdopterin + AMP + H(+) [RHEA:35047]
Member: GTP 3',8-cyclase (EC 4.1.99.22). Genes: moaA (CF651_26070, A0A229UJ94), moaA (CF651_04370, A0A229UVL7)
  GTP + AH2 + S-adenosyl-L-methionine = (8S)-3',8-cyclo-7,8-dihydroguanosine 5'-triphosphate + 5'-deoxyadenosine + L-methionine + A + H(+) [RHEA:49576]
Member: cyclic pyranopterin monophosphate synthase (EC 4.6.1.17). Genes: moaC (CF651_10055, A0A229UTL2)
  (8S)-3',8-cyclo-7,8-dihydroguanosine 5'-triphosphate = cyclic pyranopterin phosphate + diphosphate [RHEA:49580]
Other members. Genes: CF651_10060 (A0A229USJ9)
